# Solute transport (part 2 of 2)

Organism: Lupinus albus
Source: MapMan bin assignment (PLAZA 5.0)

Solute transport > carrier-mediated transport, continued:
Lalb_Chr16g0380881, Lalb_Chr25g0287411, Lalb_Chr06g0170201, Lalb_Chr06g0169391, Lalb_Chr14g0373631, Lalb_Chr02g0159981, Lalb_Chr08g0241861, Lalb_Chr07g0182671, Lalb_Chr08g0231201, Lalb_Chr17g0338021, Lalb_Chr03g0035021, Lalb_Chr22g0351231, Lalb_Chr25g0290181, Lalb_Chr05g0221671, Lalb_Chr02g0145321, Lalb_Chr11g0063131, Lalb_Chr10g0105391, Lalb_Chr16g0389021, Lalb_Chr11g0067961, Lalb_Chr05g0214851, Lalb_Chr05g0215361, Lalb_Chr21g0310141, Lalb_Chr02g0155681, Lalb_Chr19g0129681, Lalb_Chr15g0082491,
Lalb_Chr08g0240811, Lalb_Chr13g0293191, Lalb_Chr20g0114221, Lalb_Chr05g0216571, Lalb_Chr08g0242921, Lalb_Chr11g0075111, Lalb_Chr19g0125671, Lalb_Chr08g0245461, Lalb_Chr08g0242291, Lalb_Chr25g0289521, Lalb_Chr14g0376171, Lalb_Chr05g0223261, Lalb_Chr06g0165491, Lalb_Chr05g0225221, Lalb_Chr21g0319211, Lalb_Chr11g0067951, Lalb_Chr22g0353301, Lalb_Chr12g0200441, Lalb_Chr10g0095081, Lalb_Chr10g0102321, Lalb_Chr22g0351071, Lalb_Chr21g0311631, Lalb_Chr23g0269201, Lalb_Chr07g0182601, Lalb_Chr13g0293251,
Lalb_Chr07g0185181, Lalb_Chr23g0264991, Lalb_Chr14g0361731, Lalb_Chr01g0015371, Lalb_Chr02g0147771, Lalb_Chr02g0148551, Lalb_Chr19g0135551, Lalb_Chr13g0301451, Lalb_Chr11g0069341, Lalb_Chr18g0052791, Lalb_Chr19g0127101, Lalb_Chr14g0370841, Lalb_Chr04g0247801, Lalb_Chr17g0343061, Lalb_Chr11g0064811, Lalb_Chr14g0364011, Lalb_Chr01g0020261, Lalb_Chr06g0160601, Lalb_Chr08g0242041, Lalb_Chr11g0062121, Lalb_Chr14g0369331, Lalb_Chr13g0299831, Lalb_Chr19g0129821, Lalb_Chr17g0341551, Lalb_Chr01g0009941,
Lalb_Chr18g0046141, Lalb_Chr14g0365551, Lalb_Chr21g0305201, Lalb_Chr16g0390331, Lalb_Chr02g0157041, Lalb_Chr25g0286281, Lalb_Chr17g0340331, Lalb_Chr07g0193371, Lalb_Chr22g0357851, Lalb_Chr22g0357581, Lalb_Chr07g0178941, Lalb_Chr02g0144881, Lalb_Chr19g0126591, Lalb_Chr11g0071431, Lalb_Chr02g0151291, Lalb_Chr01g0018461, Lalb_Chr23g0277121, Lalb_Chr08g0244221, Lalb_Chr23g0268711, Lalb_Chr01g0009591, Lalb_Chr21g0317771, Lalb_Chr03g0042381, Lalb_Chr23g0268981, Lalb_Chr04g0253381, Lalb_Chr16g0384961,
Lalb_Chr06g0170151, Lalb_Chr19g0138911, Lalb_Chr10g0092551, Lalb_Chr08g0239951, Lalb_Chr24g0394061, Lalb_Chr09g0329851, Lalb_Chr10g0095511, Lalb_Chr18g0048421, Lalb_Chr20g0122821, Lalb_Chr07g0195761, Lalb_Chr21g0317321, Lalb_Chr18g0050411, Lalb_Chr10g0101851, Lalb_Chr25g0286051, Lalb_Chr18g0054081, Lalb_Chr06g0161941, Lalb_Chr01g0022571, Lalb_Chr02g0159691, Lalb_Chr13g0293301, Lalb_Chr17g0335991, Lalb_Chr01g0000701, Lalb_Chr24g0401831, Lalb_Chr19g0132811, Lalb_Chr11g0068231, Lalb_Chr16g0386721,
Lalb_Chr11g0067541, Lalb_Chr12g0210671, Lalb_Chr22g0358671, Lalb_Chr20g0120321, Lalb_Chr19g0130371, Lalb_Chr05g0223641, Lalb_Chr16g0386101, Lalb_Chr09g0326401, Lalb_Chr19g0129131, Lalb_Chr16g0391671, Lalb_Chr02g0152391, Lalb_Chr09g0330081, Lalb_Chr14g0374091, Lalb_Chr23g0269841, Lalb_Chr17g0340321, Lalb_Chr08g0243261, Lalb_Chr16g0385791, Lalb_Chr13g0295131, Lalb_Chr11g0061381, Lalb_Chr01g0009511, Lalb_Chr03g0030981, Lalb_Chr08g0238941, Lalb_Chr03g0025061, Lalb_Chr18g0058391, Lalb_Chr01g0009601,
Lalb_Chr05g0218141, Lalb_Chr13g0291261, Lalb_Chr22g0360031, Lalb_Chr10g0101861, Lalb_Chr14g0372101, Lalb_Chr02g0155711, Lalb_Chr17g0337431, Lalb_Chr19g0135181, Lalb_Chr17g0348021, Lalb_Chr07g0179361, Lalb_Chr03g0035831, Lalb_Chr08g0231471, Lalb_Chr01g0006931, Lalb_Chr03g0035531, Lalb_Chr03g0025771, Lalb_Chr23g0266371, Lalb_Chr06g0165721, Lalb_Chr02g0146181, Lalb_Chr03g0033861, Lalb_Chr01g0000871, Lalb_Chr18g0058401, Lalb_Chr16g0385021, Lalb_Chr14g0362441, Lalb_Chr24g0395641, Lalb_Chr05g0223011,
Lalb_Chr05g0220251, Lalb_Chr12g0201641, Lalb_Chr25g0288751, Lalb_Chr21g0313741, Lalb_Chr03g0025201, Lalb_Chr03g0036271, Lalb_Chr12g0198921, Lalb_Chr06g0165471, Lalb_Chr03g0036431, Lalb_Chr21g0309391, Lalb_Chr11g0073361, Lalb_Chr17g0346701, Lalb_Chr04g0256421, Lalb_Chr05g0210921, Lalb_Chr02g0156931, Lalb_Chr19g0134001, Lalb_Chr25g0289511, Lalb_Chr23g0272291, Lalb_Chr09g0322091, Lalb_Chr18g0053941, Lalb_Chr06g0160591, Lalb_Chr12g0199691, Lalb_Chr17g0346521, Lalb_Chr20g0115121, Lalb_Chr06g0169381,
Lalb_Chr01g0001931, Lalb_Chr15g0084401, Lalb_Chr05g0218571, Lalb_Chr13g0295221, Lalb_Chr09g0332731, Lalb_Chr16g0389991, Lalb_Chr19g0126141, Lalb_Chr02g0159991, Lalb_Chr06g0166181, Lalb_Chr10g0101831, Lalb_Chr19g0135801, Lalb_Chr08g0244881, Lalb_Chr07g0193481, Lalb_Chr18g0052841, Lalb_Chr18g0051881, Lalb_Chr14g0363171, Lalb_Chr13g0293201, Lalb_Chr15g0090371, Lalb_Chr10g0107701, Lalb_Chr25g0287281, Lalb_Chr20g0108451, Lalb_Chr20g0108321, Lalb_Chr04g0252121, Lalb_Chr22g0349741, Lalb_Chr07g0190461,
Lalb_Chr12g0196541, Lalb_Chr02g0141591, Lalb_Chr07g0178891, Lalb_Chr05g0227031, Lalb_Chr03g0027921, Lalb_Chr09g0324951, Lalb_Chr11g0071361, Lalb_Chr15g0082791, Lalb_Chr05g0226991, Lalb_Chr03g0043311, Lalb_Chr14g0369651, Lalb_Chr03g0041341, Lalb_Chr04g0250651, Lalb_Chr06g0174811, Lalb_Chr04g0252661, Lalb_Chr08g0238301, Lalb_Chr18g0046851, Lalb_Chr15g0083891, Lalb_Chr17g0345441, Lalb_Chr09g0324781, Lalb_Chr17g0342081, Lalb_Chr13g0293241, Lalb_Chr05g0229571, Lalb_Chr14g0373441, Lalb_Chr00c21g0406211,
Lalb_Chr01g0008231, Lalb_Chr21g0306991, Lalb_Chr08g0240001, Lalb_Chr09g0324831, Lalb_Chr09g0330071, Lalb_Chr01g0002211, Lalb_Chr18g0051441, Lalb_Chr04g0258171, Lalb_Chr04g0257251, Lalb_Chr08g0240751, Lalb_Chr20g0114171, Lalb_Chr08g0233031, Lalb_Chr01g0023931, Lalb_Chr21g0316981, Lalb_Chr04g0262831, Lalb_Chr17g0335641, Lalb_Chr18g0060601, Lalb_Chr16g0380241, Lalb_Chr25g0284471, Lalb_Chr13g0301761, Lalb_Chr01g0005471, Lalb_Chr05g0224351, Lalb_Chr20g0116681, Lalb_Chr10g0103471, Lalb_Chr23g0270581,
Lalb_Chr10g0099621, Lalb_Chr19g0123881, Lalb_Chr19g0132781, Lalb_Chr11g0062131, Lalb_Chr12g0198431, Lalb_Chr20g0122611, Lalb_Chr10g0104841, Lalb_Chr02g0150461, Lalb_Chr06g0162631, Lalb_Chr19g0126021, Lalb_Chr11g0072691, Lalb_Chr04g0264541, Lalb_Chr04g0262551, Lalb_Chr21g0311801, Lalb_Chr21g0313191, Lalb_Chr11g0068221, Lalb_Chr05g0219741, Lalb_Chr08g0236571, Lalb_Chr08g0238931, Lalb_Chr02g0144441, Lalb_Chr23g0272371, Lalb_Chr02g0145621, Lalb_Chr10g0101761, Lalb_Chr15g0086181, Lalb_Chr19g0139041,
Lalb_Chr22g0356141, Lalb_Chr05g0219481, Lalb_Chr11g0063171, Lalb_Chr13g0296611, Lalb_Chr15g0083251, Lalb_Chr11g0064881, Lalb_Chr13g0295171, Lalb_Chr02g0160461, Lalb_Chr07g0183631, Lalb_Chr04g0261781, Lalb_Chr04g0261131, Lalb_Chr08g0236001, Lalb_Chr03g0041261, Lalb_Chr06g0167461, Lalb_Chr20g0123111, Lalb_Chr02g0156811, Lalb_Chr19g0129181, Lalb_Chr14g0364071, Lalb_Chr08g0241471, Lalb_Chr03g0032531, Lalb_Chr02g0160201, Lalb_Chr08g0245591, Lalb_Chr20g0114851, Lalb_Chr13g0303511, Lalb_Chr11g0075181,
Lalb_Chr04g0261011, Lalb_Chr14g0362541, Lalb_Chr11g0068151, Lalb_Chr08g0238671, Lalb_Chr07g0183261, Lalb_Chr17g0342341, Lalb_Chr15g0082761, Lalb_Chr07g0188031, Lalb_Chr09g0329631, Lalb_Chr12g0201961, Lalb_Chr02g0152001, Lalb_Chr21g0313441, Lalb_Chr11g0073421, Lalb_Chr14g0364591, Lalb_Chr03g0034251, Lalb_Chr22g0357301, Lalb_Chr06g0163751, Lalb_Chr23g0269451, Lalb_Chr09g0324151, Lalb_Chr04g0256341, Lalb_Chr09g0329581, Lalb_Chr10g0105661, Lalb_Chr24g0397091, Lalb_Chr04g0249951, Lalb_Chr07g0185661,
Lalb_Chr14g0368911, Lalb_Chr13g0296711, Lalb_Chr06g0163341, Lalb_Chr01g0020051, Lalb_Chr11g0071631, Lalb_Chr04g0250941, Lalb_Chr20g0118541, Lalb_Chr10g0107471, Lalb_Chr06g0161381, Lalb_Chr12g0205191, Lalb_Chr13g0293351, Lalb_Chr11g0075941, Lalb_Chr19g0139941, Lalb_Chr10g0091031, Lalb_Chr03g0042971, Lalb_Chr15g0090561, Lalb_Chr02g0159201, Lalb_Chr04g0259111, Lalb_Chr22g0358761, Lalb_Chr09g0334521, Lalb_Chr14g0367651, Lalb_Chr19g0127601, Lalb_Chr10g0094631, Lalb_Chr17g0344301, Lalb_Chr04g0251841,
Lalb_Chr08g0238971, Lalb_Chr19g0132771, Lalb_Chr07g0187301, Lalb_Chr11g0063141, Lalb_Chr03g0032491, Lalb_Chr15g0077421, Lalb_Chr14g0362421, Lalb_Chr25g0284131, Lalb_Chr12g0209501, Lalb_Chr08g0241851, Lalb_Chr25g0279561, Lalb_Chr11g0067111, Lalb_Chr24g0403401, Lalb_Chr24g0402341, Lalb_Chr04g0262761, Lalb_Chr17g0340481, Lalb_Chr02g0157381, Lalb_Chr25g0285491, Lalb_Chr14g0374961, Lalb_Chr07g0178931, Lalb_Chr07g0189361, Lalb_Chr15g0086011, Lalb_Chr02g0140531, Lalb_Chr22g0359991, Lalb_Chr10g0098081,
Lalb_Chr06g0174131, Lalb_Chr08g0245081, Lalb_Chr05g0216131, Lalb_Chr15g0089911, Lalb_Chr04g0255661, Lalb_Chr12g0209461, Lalb_Chr11g0073391, Lalb_Chr25g0282941, Lalb_Chr03g0035251, Lalb_Chr03g0026461, Lalb_Chr01g0022951, Lalb_Chr08g0242771, Lalb_Chr01g0013031, Lalb_Chr01g0001761, Lalb_Chr14g0365561, Lalb_Chr05g0228311, Lalb_Chr02g0142591, Lalb_Chr12g0203001, Lalb_Chr17g0340251, Lalb_Chr15g0085461, Lalb_Chr08g0242271, Lalb_Chr25g0288811, Lalb_Chr20g0122401, Lalb_Chr16g0380171, Lalb_Chr18g0061031,
Lalb_Chr08g0231361, Lalb_Chr04g0260281, Lalb_Chr18g0048381, Lalb_Chr08g0234151, Lalb_Chr02g0143341, Lalb_Chr15g0086281, Lalb_Chr18g0056431, Lalb_Chr19g0132721, Lalb_Chr09g0330611, Lalb_Chr04g0264021, Lalb_Chr02g0143051, Lalb_Chr12g0197681, Lalb_Chr07g0179581, Lalb_Chr08g0230391, Lalb_Chr03g0035801, Lalb_Chr06g0165811, Lalb_Chr08g0238161, Lalb_Chr08g0241561, Lalb_Chr18g0051871, Lalb_Chr10g0104961, Lalb_Chr15g0087661, Lalb_Chr01g0001211, Lalb_Chr24g0399141, Lalb_Chr16g0383381, Lalb_Chr23g0265091,
Lalb_Chr02g0144371, Lalb_Chr10g0100111, Lalb_Chr23g0268441, Lalb_Chr22g0357211, Lalb_Chr01g0022781, Lalb_Chr04g0264831, Lalb_Chr02g0143581, Lalb_Chr22g0358641, Lalb_Chr18g0045431, Lalb_Chr02g0155721, Lalb_Chr03g0024381, Lalb_Chr04g0261641, Lalb_Chr20g0119781, Lalb_Chr06g0176071, Lalb_Chr06g0161981, Lalb_Chr23g0272281, Lalb_Chr08g0244011, Lalb_Chr21g0306981, Lalb_Chr22g0350001, Lalb_Chr05g0216461, Lalb_Chr15g0080411, Lalb_Chr13g0301901, Lalb_Chr14g0365521, Lalb_Chr25g0286471, Lalb_Chr14g0371421,
Lalb_Chr16g0380561, Lalb_Chr04g0249251, Lalb_Chr03g0040801, Lalb_Chr02g0141921, Lalb_Chr06g0166311, Lalb_Chr09g0331371, Lalb_Chr18g0052551, Lalb_Chr15g0077161, Lalb_Chr16g0381721, Lalb_Chr17g0346101, Lalb_Chr18g0060241, Lalb_Chr11g0063281, Lalb_Chr04g0253531, Lalb_Chr21g0306791, Lalb_Chr08g0242811, Lalb_Chr12g0196441, Lalb_Chr08g0245581, Lalb_Chr20g0110651, Lalb_Chr13g0293231, Lalb_Chr22g0360041, Lalb_Chr25g0290161, Lalb_Chr11g0063881, Lalb_Chr07g0185041, Lalb_Chr04g0262621, Lalb_Chr21g0314391,
Lalb_Chr15g0079691, Lalb_Chr08g0230401, Lalb_Chr21g0304631, Lalb_Chr07g0181521, Lalb_Chr11g0066141, Lalb_Chr05g0224361, Lalb_Chr18g0051391, Lalb_Chr18g0060341, Lalb_Chr05g0226091, Lalb_Chr02g0143121, Lalb_Chr25g0283091, Lalb_Chr18g0052961, Lalb_Chr15g0083631, Lalb_Chr14g0366541, Lalb_Chr20g0108021, Lalb_Chr07g0187931, Lalb_Chr16g0390591, Lalb_Chr20g0116201, Lalb_Chr16g0380871, Lalb_Chr17g0344781, Lalb_Chr09g0335041, Lalb_Chr18g0060721, Lalb_Chr23g0275781, Lalb_Chr04g0260091, Lalb_Chr12g0209251,
Lalb_Chr23g0278391, Lalb_Chr13g0296921, Lalb_Chr03g0035031, Lalb_Chr14g0375381, Lalb_Chr05g0216401, Lalb_Chr06g0169271, Lalb_Chr07g0193291, Lalb_Chr03g0031341, Lalb_Chr01g0005341, Lalb_Chr10g0103201, Lalb_Chr04g0251981, Lalb_Chr10g0097211, Lalb_Chr18g0055841, Lalb_Chr19g0132751, Lalb_Chr02g0160161, Lalb_Chr10g0102181, Lalb_Chr02g0146121, Lalb_Chr01g0008071, Lalb_Chr02g0146571, Lalb_Chr12g0204231, Lalb_Chr19g0130111, Lalb_Chr20g0114501, Lalb_Chr13g0303411, Lalb_Chr21g0312171, Lalb_Chr23g0273251,
Lalb_Chr15g0081171, Lalb_Chr18g0045471, Lalb_Chr11g0066401, Lalb_Chr11g0072381, Lalb_Chr02g0150161, Lalb_Chr01g0013701, Lalb_Chr22g0357841, Lalb_Chr04g0261741, Lalb_Chr07g0177861, Lalb_Chr22g0361521, Lalb_Chr21g0318131, Lalb_Chr22g0351381, Lalb_Chr08g0233821, Lalb_Chr14g0374191, Lalb_Chr04g0253421, Lalb_Chr17g0346091, Lalb_Chr21g0305941, Lalb_Chr04g0257541, Lalb_Chr05g0229461, Lalb_Chr02g0155641, Lalb_Chr03g0026391, Lalb_Chr01g0003451, Lalb_Chr09g0332181, Lalb_Chr24g0397041, Lalb_Chr14g0375801,
Lalb_Chr16g0383151, Lalb_Chr01g0008861, Lalb_Chr03g0034031, Lalb_Chr21g0312321, Lalb_Chr09g0333781, Lalb_Chr09g0335261, Lalb_Chr08g0240571, Lalb_Chr09g0327281, Lalb_Chr03g0026341, Lalb_Chr25g0290241, Lalb_Chr09g0334431, Lalb_Chr01g0013661, Lalb_Chr17g0340311, Lalb_Chr22g0360981, Lalb_Chr05g0229971, Lalb_Chr05g0212911, Lalb_Chr16g0380721, Lalb_Chr13g0301891, Lalb_Chr23g0268601, Lalb_Chr02g0144351, Lalb_Chr07g0183601, Lalb_Chr20g0123371, Lalb_Chr07g0186511, Lalb_Chr25g0287791, Lalb_Chr10g0091471,
Lalb_Chr12g0205031, Lalb_Chr09g0324941, Lalb_Chr17g0340301

Solute transport > channels (221):
Lalb_Chr00c36g0408831, Lalb_Chr00c36g0408941, Lalb_Chr01g0000631, Lalb_Chr01g0001261, Lalb_Chr01g0001271, Lalb_Chr01g0003431, Lalb_Chr01g0004281, Lalb_Chr01g0005021, Lalb_Chr01g0005631, Lalb_Chr01g0005751, Lalb_Chr01g0012051, Lalb_Chr01g0012121, Lalb_Chr01g0013341, Lalb_Chr01g0017041, Lalb_Chr01g0018611, Lalb_Chr01g0018841, Lalb_Chr01g0020191, Lalb_Chr01g0020231, Lalb_Chr01g0023211, Lalb_Chr02g0141331, Lalb_Chr02g0142171, Lalb_Chr02g0143551, Lalb_Chr02g0146091, Lalb_Chr02g0149651, Lalb_Chr02g0150011,
Lalb_Chr02g0150061, Lalb_Chr02g0150071, Lalb_Chr02g0155891, Lalb_Chr02g0156001, Lalb_Chr02g0156101, Lalb_Chr02g0159151, Lalb_Chr03g0027361, Lalb_Chr03g0028381, Lalb_Chr03g0028621, Lalb_Chr03g0030381, Lalb_Chr03g0035131, Lalb_Chr03g0035951, Lalb_Chr03g0036901, Lalb_Chr03g0037911, Lalb_Chr03g0038211, Lalb_Chr04g0249861, Lalb_Chr04g0250701, Lalb_Chr04g0251321, Lalb_Chr04g0256871, Lalb_Chr04g0258541, Lalb_Chr04g0258571, Lalb_Chr04g0259171, Lalb_Chr04g0259351, Lalb_Chr04g0260861, Lalb_Chr04g0261571,
Lalb_Chr04g0263961, Lalb_Chr05g0211791, Lalb_Chr05g0212231, Lalb_Chr05g0213011, Lalb_Chr05g0214001, Lalb_Chr05g0214391, Lalb_Chr05g0214881, Lalb_Chr05g0215581, Lalb_Chr05g0215601, Lalb_Chr05g0218671, Lalb_Chr05g0218691, Lalb_Chr05g0218701, Lalb_Chr05g0219471, Lalb_Chr05g0220211, Lalb_Chr05g0221401, Lalb_Chr05g0225231, Lalb_Chr05g0227751, Lalb_Chr05g0229431, Lalb_Chr06g0161761, Lalb_Chr06g0162311, Lalb_Chr06g0163791, Lalb_Chr06g0163801, Lalb_Chr06g0168631, Lalb_Chr06g0168681, Lalb_Chr06g0169021,
Lalb_Chr07g0176951, Lalb_Chr07g0177081, Lalb_Chr07g0179391, Lalb_Chr07g0184111, Lalb_Chr07g0185811, Lalb_Chr07g0186201, Lalb_Chr07g0188931, Lalb_Chr08g0234171, Lalb_Chr08g0236391, Lalb_Chr08g0242501, Lalb_Chr08g0243111, Lalb_Chr08g0243501, Lalb_Chr08g0243701, Lalb_Chr08g0243891, Lalb_Chr08g0244851, Lalb_Chr08g0245141, Lalb_Chr08g0246411, Lalb_Chr08g0246761, Lalb_Chr09g0322671, Lalb_Chr09g0325991, Lalb_Chr09g0329491, Lalb_Chr09g0331101, Lalb_Chr09g0334271, Lalb_Chr10g0093081, Lalb_Chr10g0093231,
Lalb_Chr10g0098871, Lalb_Chr10g0103921, Lalb_Chr10g0104251, Lalb_Chr10g0105051, Lalb_Chr10g0105731, Lalb_Chr10g0106641, Lalb_Chr11g0063631, Lalb_Chr11g0064461, Lalb_Chr11g0064991, Lalb_Chr11g0065001, Lalb_Chr11g0065761, Lalb_Chr11g0066691, Lalb_Chr12g0197711, Lalb_Chr12g0204891, Lalb_Chr12g0207511, Lalb_Chr12g0208841, Lalb_Chr13g0295641, Lalb_Chr13g0295651, Lalb_Chr13g0296761, Lalb_Chr13g0302111, Lalb_Chr14g0362681, Lalb_Chr14g0365291, Lalb_Chr14g0367981, Lalb_Chr14g0369071, Lalb_Chr14g0370091,
Lalb_Chr14g0371241, Lalb_Chr14g0374061, Lalb_Chr14g0375791, Lalb_Chr14g0375961, Lalb_Chr15g0076801, Lalb_Chr15g0077901, Lalb_Chr15g0085511, Lalb_Chr15g0086481, Lalb_Chr15g0086871, Lalb_Chr15g0090281, Lalb_Chr16g0377981, Lalb_Chr16g0379541, Lalb_Chr16g0380891, Lalb_Chr16g0391431, Lalb_Chr16g0391511, Lalb_Chr16g0391681, Lalb_Chr17g0336241, Lalb_Chr17g0339181, Lalb_Chr17g0342531, Lalb_Chr17g0346031, Lalb_Chr17g0346641, Lalb_Chr17g0348921, Lalb_Chr18g0054931, Lalb_Chr18g0055191, Lalb_Chr18g0055491,
Lalb_Chr18g0057721, Lalb_Chr18g0060321, Lalb_Chr18g0060331, Lalb_Chr18g0060951, Lalb_Chr18g0061051, Lalb_Chr19g0124341, Lalb_Chr19g0124941, Lalb_Chr19g0130401, Lalb_Chr19g0135791, Lalb_Chr19g0137261, Lalb_Chr19g0138051, Lalb_Chr19g0138061, Lalb_Chr20g0110101, Lalb_Chr20g0111351, Lalb_Chr20g0112511, Lalb_Chr20g0112621, Lalb_Chr20g0113501, Lalb_Chr20g0117591, Lalb_Chr20g0121391, Lalb_Chr21g0305601, Lalb_Chr21g0306231, Lalb_Chr21g0306501, Lalb_Chr21g0306621, Lalb_Chr21g0307351, Lalb_Chr21g0311981,
Lalb_Chr21g0314161, Lalb_Chr21g0318561, Lalb_Chr22g0349401, Lalb_Chr22g0349571, Lalb_Chr22g0350511, Lalb_Chr22g0351461, Lalb_Chr22g0352991, Lalb_Chr22g0353001, Lalb_Chr22g0354071, Lalb_Chr22g0355861, Lalb_Chr22g0356561, Lalb_Chr22g0359461, Lalb_Chr22g0361561, Lalb_Chr23g0264901, Lalb_Chr23g0265651, Lalb_Chr23g0266691, Lalb_Chr23g0267671, Lalb_Chr23g0268031, Lalb_Chr23g0270911, Lalb_Chr23g0270941, Lalb_Chr23g0275561, Lalb_Chr23g0275671, Lalb_Chr23g0276421, Lalb_Chr24g0392811, Lalb_Chr24g0392871,
Lalb_Chr24g0393161, Lalb_Chr24g0393391, Lalb_Chr24g0394711, Lalb_Chr24g0394721, Lalb_Chr24g0396031, Lalb_Chr24g0398411, Lalb_Chr24g0402801, Lalb_Chr24g0403071, Lalb_Chr25g0278821, Lalb_Chr25g0278831, Lalb_Chr25g0278951, Lalb_Chr25g0280251, Lalb_Chr25g0280301, Lalb_Chr25g0280321, Lalb_Chr25g0280331, Lalb_Chr25g0280361, Lalb_Chr25g0286811, Lalb_Chr25g0288891, Lalb_Chr25g0289001, Lalb_Chr25g0289111, Lalb_Chr25g0290081

Solute transport > porins (17):
- Lalb_Chr02g0159511
- Lalb_Chr05g0217951
- Lalb_Chr05g0225891
- Lalb_Chr05g0229721
- Lalb_Chr06g0175481
- Lalb_Chr09g0323901
- Lalb_Chr09g0326991
- Lalb_Chr09g0335291
- Lalb_Chr11g0061401
- Lalb_Chr13g0300271
- Lalb_Chr13g0304481
- Lalb_Chr14g0369171
- Lalb_Chr16g0383041
- Lalb_Chr21g0318981
- Lalb_Chr22g0355501
- Lalb_Chr22g0355611
- Lalb_Chr24g0399021

Identifier: 24
Child terms with annotated genes: Solute transport > primary active transport (257); Solute transport > carrier-mediated transport (1228); Solute transport > channels (221); Solute transport > porins (17)
